Pathway: Cyanoamino acid metabolism - Sphingobacterium mizutaii
KEGG pathway smiz00460
Organism: Sphingobacterium mizutaii (Prokaryotes > Bacteria > Bacteroidota > Sphingobacterium)
The steps and any description are KEGG's general ones. This genome's genes are matched to them by orthology.
Only part of this genome's gene assignments is listed here.
Class: Metabolism > Metabolism of other amino acids

## Reactions
  L-Aspartate => L-Asparagine. ATP + L-Aspartate + Ammonia <=> AMP + Diphosphate + L-Asparagine (R00483, EC 6.3.1.1). Catalysed by aspartate--ammonia ligase: asnA (4412673_02077).
  L-Asparagine => L-Aspartate. L-Asparagine + H2O <=> L-Aspartate + Ammonia (R00485, EC 3.5.1.1). Catalysed by L-asparaginase: ansA (4412673_03198); L-asparaginase / beta-aspartyl-peptidase: iaaA (4412673_00526).
  3-Cyano-L-alanine => gamma-Glutamyl-beta-cyanoalanine. 3-Cyano-L-alanine + L-Glutamate <=> gamma-Glutamyl-beta-cyanoalanine + H2O (R03970, EC 2.3.2.2). Catalysed by gamma-glutamyltranspeptidase / glutathione hydrolase: ggt_1 (4412673_03524), ggt_2 (4412673_03783).
  3-Aminopropiononitrile => gamma-Glutamyl-beta-aminopropiononitrile. 3-Aminopropiononitrile + L-Glutamate <=> gamma-Glutamyl-beta-aminopropiononitrile + H2O (R03971, EC 2.3.2.2). Catalysed by gamma-glutamyltranspeptidase / glutathione hydrolase: ggt_1, ggt_2.
  Dhurrin => (S)-4-Hydroxymandelonitrile. Dhurrin + H2O <=> (S)-4-Hydroxymandelonitrile + beta-D-Glucose (R10035, EC 3.2.1.21). Catalysed by beta-glucosidase: bglX_1 (4412673_00482), bglX_2 (4412673_02114).
  Glycine <=> L-Serine. 5,10-Methylenetetrahydrofolate + Glycine + H2O <=> Tetrahydrofolate + L-Serine (R00945, EC 2.1.2.1). Catalysed by glycine hydroxymethyltransferase: glyA (4412673_00681).
  Prunasin => Mandelonitrile. Prunasin + H2O <=> Mandelonitrile + D-Glucose (R02558, EC 3.2.1.21). Catalysed by beta-glucosidase: bglX_1, bglX_2.
  Amygdalin => Prunasin. Prunasin + D-Glucose <=> Amygdalin + H2O (R02985, EC 3.2.1.21). Catalysed by beta-glucosidase: bglX_1, bglX_2.
  Lotaustralin => (2R)-2-Hydroxy-2-methylbutanenitrile. Lotaustralin + H2O <=> (2R)-2-Hydroxy-2-methylbutanenitrile + beta-D-Glucose (R10039, EC 3.2.1.21). Catalysed by beta-glucosidase: bglX_1, bglX_2.
  Linamarin => Acetone cyanohydrin. Linamarin + H2O <=> Acetone cyanohydrin + beta-D-Glucose (R10040, EC 3.2.1.21). Catalysed by beta-glucosidase: bglX_1, bglX_2.
